Lipoprotein biosynthesis (diacylglyceryl transfer) in Halalkalibacter wakoensis JCM 9140

Class: Protein modification. Proteins placed by automatic annotation (unreviewed entries).

Member: phosphatidylglycerol--prolipoprotein diacylglyceryl transferase (EC 2.5.1.145). Genes: lgt (JCM9140_3260, W4Q566), lgt (JCM9140_4539, W4Q8L6)
  L-cysteinyl-[prolipoprotein] + a 1,2-diacyl-sn-glycero-3-phospho-(1'-sn-glycerol) = an S-1,2-diacyl-sn-glyceryl-L-cysteinyl-[prolipoprotein] + sn-glycerol 1-phosphate + H(+) [RHEA:56712]
